One subsystem of Path2Models BMID000000141856, a genome-scale metabolic model of Brachypodium distachyon: 8 reactions and 17 genes.
The model assigns no subsystems; reactions are grouped by the KEGG pathway of their KEGG reaction, so a group may be only a fragment of its pathway. Arrows are two-way because the pipeline did not curate directions.

1. R08055
   H2O + an oxidized flavoprotein + trans-zeatin riboside monophosphate ⇌ N(6)-(dimethylallyl)adenosine 5'-phosphate(2-) + a reduced flavoprotein + dioxygen  (intracellular)
   Genes: LOC100829850 or LOC100833091

2. 2-Isopentenyl-diphosphate:AMP delta2-isopentenyltransferase, EC 2.5.1.27
   Dimethylallyl diphosphate + AMP ⇌ diphosphate(3-) + N(6)-(dimethylallyl)adenosine 5'-phosphate(2-)  (intracellular)
   Genes: LOC100820995 or LOC100821993 or LOC100822276 or LOC100833673 or LOC100835937 or LOC100838252

3. 2-Isopentenyl-diphosphate:ADP delta2-isopentenyltransferase, EC 2.5.1.-
   Dimethylallyl diphosphate + ADP ⇌ diphosphate(3-) + N6-(Δ2-isopentenyl)-adenosine 5'-diphosphate  (intracellular)
   Genes: LOC100820995 or LOC100821993 or LOC100822276 or LOC100833673 or LOC100835937 or LOC100838252

4. R08054
   H2O + an oxidized flavoprotein + trans-zeatin riboside diphosphate ⇌ a reduced flavoprotein + N6-(Δ2-isopentenyl)-adenosine 5'-diphosphate + dioxygen  (intracellular)
   Genes: LOC100829850 or LOC100833091

5. R08053
   H2O + an oxidized flavoprotein + trans-Zeatin riboside triphosphate ⇌ a reduced flavoprotein + Isopentenyl-ATP + dioxygen  (intracellular)
   Genes: LOC100829850 or LOC100833091

6. 2-Isopentenyl-diphosphate:ATP delta2-isopentenyltransferase, EC 2.5.1.-, 2.5.1.27
   H(+) + Dimethylallyl diphosphate + ATP ⇌ diphosphate(3-) + Isopentenyl-ATP  (intracellular)
   Genes: LOC100820995 or LOC100821993 or LOC100822276 or LOC100833673 or LOC100835937 or LOC100838252

7. delta2-isopentenyl-diphosphate:tRNA isopentenyltransferase, EC 2.5.1.75, 2.5.1.8
   Dimethylallyl diphosphate + polynucleotide ⇌ diphosphate(3-) + tRNA containing 6-isopentenyladenosine  (intracellular)
   Genes: LOC100823543 or LOC100832931

8. N6-dimethylallyladenine:(acceptor) oxidoreductase, EC 1.5.99.12
   3-methylbut-2-enal + adenine + AH2 ⇌ N(6)-dimethylallyladenine + H2O + an oxidized electron acceptor  (intracellular)
   Genes: LOC100821104 or LOC100821608 or LOC100825123 or LOC100826954 or LOC100833368 or LOC100835621 or LOC100839711

Genes: LOC100829850, LOC100833091, LOC100820995, LOC100821993, LOC100822276, LOC100833673, LOC100835937, LOC100838252, LOC100823543, LOC100832931, LOC100821104, LOC100821608, LOC100825123, LOC100826954, LOC100833368, LOC100835621, LOC100839711

Subsystem: Zeatin biosynthesis